Linoleic acid metabolism - Macaca nemestrina (pig-tailed macaque)
KEGG pathway mni00591
Organism: Macaca nemestrina (pig-tailed macaque) (Eukaryotes > Animals > Mammals > Primates)
Derived from the reference map by orthology, which does not show that the pathway is active here.
Class: Metabolism > Lipid metabolism

Reactions:
* Phosphatidylcholine => Linoleate. Phosphatidylcholine + H2O <=> 1-Acyl-sn-glycero-3-phosphocholine + Linoleate (R07064, EC 3.1.1.4). Catalysed by secretory phospholipase A2: PLA2G12B (105466031), PLA2G10 (105467733), PLA2G2C (105483094), PLA2G2F (105483096), PLA2G2D (105483097), PLA2G5 (105483098), PLA2G2A (105483100), PLA2G2E (105483102), PLA2G12A (105486263), PLA2G3 (105487211), PLA2G1B (105494766); phospholipase B1, membrane-associated: PLB1 (105479730); cytosolic phospholipase A2: PLA2G4C (105478690), PLA2G4A (105484603), PLA2G4F (105491717), PLA2G4D (105491721), PLA2G4E (105491749), PLA2G4B (105493178); calcium-independent phospholipase A2: PLA2G6 (105464455); HRAS-like suppressor 3: PLAAT2 (105469482), PLAAT3 (105469484).
* Linoleate => (9Z,11E)-(13S)-13-Hydroperoxyoctadeca-9,11-dienoic acid. Linoleate + Oxygen <=> (9Z,11E)-(13S)-13-Hydroperoxyoctadeca-9,11-dienoic acid (R03626, EC 1.13.11.33). Catalysed by arachidonate 15-lipoxygenase: ALOX15 (105472240), 105473037.
* Linoleate => 9(10)-EpOME. Linoleate + Oxygen + NADPH + H+ <=> 9(10)-EpOME + NADP+ + H2O (R07055, EC 1.14.14.1, 1.14.14.-). Catalysed by cytochrome P450 family 1 subfamily A2: CYP1A2 (105490960); cytochrome P450 family 2 subfamily C: 105470210; cytochrome P450 family 2 subfamily E1: CYP2E1 (105471354); cytochrome P450 family 2 subfamily J: CYP2J2 (105495154); cytochrome P450 family 3 subfamily A4: CYP3A4 (105497389); cytochrome P450 family 2 subfamily C8: CYP2C93 (105470206), CYP2C8 (105470207), 105481168; cytochrome P450 family 2 subfamily C9: CYP2C9 (105479916), CYP2C19 (105479949).
* Linoleate => 12(13)-EpOME. Linoleate + Oxygen + NADPH + H+ <=> 12(13)-EpOME + NADP+ + H2O (R07056, EC 1.14.14.1, 1.14.14.-). Catalysed by cytochrome P450 family 1 subfamily A2: CYP1A2; cytochrome P450 family 2 subfamily C: 105470210; cytochrome P450 family 2 subfamily E1: CYP2E1; cytochrome P450 family 2 subfamily J: CYP2J2; cytochrome P450 family 3 subfamily A4: CYP3A4; cytochrome P450 family 2 subfamily C8: CYP2C93, CYP2C8, 105481168; cytochrome P450 family 2 subfamily C9: CYP2C9, CYP2C19.
